Pathway: Degradation of flavonoids - Prevotella fusca
KEGG pathway pfus00946
Organism: Prevotella fusca (Prokaryotes > Bacteria > Bacteroidota > Prevotella)
Derived from the reference map by orthology, which does not show that the pathway is active here.
Class: Metabolism > Biosynthesis of other secondary metabolites

Reactions
Daidzin => Daidzein. Daidzin + H2O <=> Daidzein + beta-D-Glucose (R13051, EC 3.2.1.21). Catalysed by beta-glucosidase: ADJ77_01630.
Genistin => Genistein. Genistin + H2O <=> Genistein + beta-D-Glucose (R13052, EC 3.2.1.21). Catalysed by beta-glucosidase: ADJ77_01630.
Isoquercitrin => Quercetin. Isoquercitrin + H2O <=> Quercetin + beta-D-Glucose (R13065, EC 3.2.1.21). Catalysed by beta-glucosidase: ADJ77_01630.
Naringenin 7-O-beta-D-glucoside => Naringenin. Naringenin 7-O-beta-D-glucoside + H2O <=> Naringenin + beta-D-Glucose (R13081, EC 3.2.1.21). Catalysed by beta-glucosidase: ADJ77_01630.
